Regulon: F511_11024 targets
Species: Dorcoceras hygrometricum
Database: PlantRegMap
Method: promoter scan with the factor's binding motif, no further support

Genes with the motif in their promoter (475):
F511_00022 F511_00380 F511_00734 F511_00917 F511_00936 F511_00938 F511_01055 F511_01153 F511_01517 F511_01604 F511_01706 F511_01742 F511_01782 F511_01873 F511_01879 F511_02173 F511_02278 F511_02361 F511_02424 F511_02511 F511_02691 F511_02703 F511_02724 F511_03184 F511_03482
F511_03531 F511_03575 F511_03888 F511_04071 F511_04112 F511_04313 F511_04338 F511_04403 F511_04466 F511_04532 F511_04794 F511_04795 F511_04917 F511_05220 F511_05429 F511_05516 F511_05530 F511_05634 F511_05636 F511_05708 F511_05717 F511_05772 F511_05781 F511_05849 F511_06012
F511_06122 F511_06246 F511_06583 F511_06657 F511_06694 F511_06731 F511_06924 F511_06948 F511_07041 F511_07073 F511_07181 F511_07229 F511_07447 F511_07506 F511_07840 F511_07904 F511_07919 F511_08083 F511_08101 F511_08105 F511_08115 F511_08148 F511_08322 F511_08401 F511_08498
F511_08500 F511_08505 F511_08523 F511_08684 F511_08730 F511_08754 F511_08788 F511_08844 F511_08845 F511_08989 F511_09338 F511_09345 F511_09354 F511_09364 F511_09384 F511_09446 F511_09512 F511_09575 F511_09820 F511_09844 F511_10157 F511_10175 F511_10273 F511_10457 F511_10532
F511_10544 F511_10683 F511_10832 F511_10851 F511_11003 F511_11263 F511_11483 F511_11505 F511_11576 F511_11581 F511_11588 F511_11646 F511_11670 F511_11805 F511_11877 F511_11932 F511_12013 F511_12111 F511_12239 F511_12283 F511_12552 F511_12617 F511_12713 F511_12865 F511_13027
F511_13443 F511_13449 F511_13485 F511_13487 F511_13686 F511_13764 F511_13976 F511_14114 F511_14548 F511_14587 F511_14590 F511_14722 F511_14814 F511_14817 F511_14857 F511_15051 F511_15159 F511_15176 F511_15557 F511_15639 F511_15650 F511_15694 F511_15723 F511_15748 F511_15783
F511_15830 F511_15924 F511_15976 F511_16001 F511_16003 F511_16159 F511_16205 F511_16218 F511_16281 F511_16325 F511_16335 F511_16511 F511_16536 F511_16629 F511_16652 F511_16734 F511_16764 F511_16773 F511_16774 F511_16916 F511_16920 F511_17147 F511_17276 F511_17321 F511_17347
F511_17409 F511_17458 F511_17507 F511_17597 F511_17607 F511_17627 F511_17878 F511_17888 F511_17895 F511_17995 F511_18095 F511_18114 F511_18592 F511_18695 F511_18802 F511_18856 F511_18880 F511_18922 F511_19208 F511_19418 F511_19627 F511_19771 F511_19803 F511_19820 F511_19929
F511_19990 F511_20100 F511_20437 F511_20990 F511_21104 F511_21160 F511_21207 F511_21293 F511_21619 F511_21724 F511_21757 F511_21762 F511_21943 F511_21945 F511_22093 F511_22242 F511_22453 F511_22461 F511_22783 F511_22860 F511_23037 F511_23247 F511_23337 F511_23355 F511_23410
F511_23413 F511_23730 F511_23867 F511_24033 F511_24146 F511_24278 F511_24415 F511_24560 F511_24645 F511_24673 F511_24806 F511_24816 F511_24820 F511_24851 F511_25210 F511_25246 F511_25778 F511_25846 F511_26060 F511_26112 F511_26115 F511_26121 F511_26231 F511_26373 F511_26459
F511_26615 F511_26646 F511_26649 F511_26723 F511_26752 F511_26770 F511_26851 F511_26979 F511_27019 F511_27062 F511_27314 F511_27341 F511_27481 F511_27560 F511_27592 F511_27835 F511_27856 F511_27863 F511_28003 F511_28043 F511_28052 F511_28186 F511_28306 F511_28360 F511_28420
F511_28549 F511_28643 F511_28741 F511_28783 F511_28799 F511_28813 F511_28824 F511_28841 F511_29036 F511_29145 F511_29158 F511_29236 F511_29319 F511_29363 F511_29387 F511_29405 F511_29557 F511_29604 F511_30182 F511_30198 F511_30240 F511_30294 F511_30354 F511_30374 F511_30439
F511_30441 F511_30601 F511_30628 F511_30707 F511_30712 F511_30791 F511_30811 F511_30820 F511_30879 F511_30907 F511_31123 F511_31229 F511_31242 F511_31276 F511_31357 F511_31475 F511_31570 F511_31649 F511_31733 F511_31804 F511_31888 F511_31972 F511_32351 F511_32390 F511_32499
F511_32520 F511_32521 F511_32618 F511_32632 F511_32711 F511_32746 F511_32781 F511_32951 F511_33174 F511_33212 F511_33291 F511_33292 F511_33295 F511_33311 F511_33411 F511_33462 F511_33657 F511_33681 F511_33716 F511_33718 F511_33777 F511_33835 F511_33852 F511_33865 F511_33873
F511_33970 F511_33971 F511_34029 F511_34079 F511_34097 F511_34389 F511_34408 F511_34448 F511_34451 F511_34588 F511_34634 F511_34853 F511_34896 F511_34928 F511_34982 F511_34986 F511_35076 F511_35107 F511_35310 F511_35314 F511_35331 F511_35470 F511_35582 F511_35597 F511_35663
F511_35773 F511_35774 F511_35844 F511_36178 F511_36204 F511_36319 F511_36360 F511_36483 F511_36504 F511_36681 F511_36828 F511_36852 F511_36853 F511_37003 F511_37118 F511_37186 F511_37335 F511_37448 F511_37483 F511_37552 F511_37889 F511_37908 F511_38089 F511_38380 F511_38500
F511_38541 F511_38616 F511_38695 F511_38793 F511_38811 F511_38888 F511_38960 F511_39030 F511_39236 F511_39264 F511_39382 F511_39453 F511_39544 F511_39545 F511_39549 F511_39626 F511_39647 F511_39815 F511_39834 F511_39861 F511_39876 F511_40235 F511_40244 F511_40257 F511_40344
F511_40350 F511_40415 F511_40549 F511_40621 F511_40656 F511_40718 F511_40845 F511_40968 F511_41112 F511_41145 F511_41307 F511_41316 F511_41363 F511_41530 F511_41706 F511_41768 F511_41957 F511_42057 F511_42112 F511_42265 F511_42366 F511_42367 F511_42389 F511_42496 F511_42505
F511_42549 F511_42850 F511_42949 F511_42981 F511_43112 F511_43149 F511_43224 F511_43660 F511_43667 F511_43945 F511_44318 F511_44326 F511_44420 F511_44586 F511_44590 F511_44618 F511_44650 F511_44690 F511_44713 F511_44766 F511_45004 F511_46107 F511_46192 F511_46563 F511_46858
